Pathway: Biosynthesis of unsaturated fatty acids - Myxococcus virescens
KEGG pathway mvh01040
Organism: Myxococcus virescens (Prokaryotes > Bacteria > Myxococcota > Myxococcus)
The steps and any description are KEGG's general ones. This genome's genes are matched to them by orthology.
Only part of this genome's gene assignments is listed here.
Class: Metabolism > Lipid metabolism

Reactions
  Palmitoyl-CoA => Hexadecanoic acid. Palmitoyl-CoA + H2O <=> CoA + Hexadecanoic acid (R01274, EC 3.1.2.20). Catalysed by acyl-CoA thioesterase II: tesB (ACN6A1_17390).
